A KEGG organism pathway
Organism: Rhodococcus koreensis (Prokaryotes > Bacteria > Actinomycetota > Rhodococcus)
Derived from the reference map by orthology, which does not show that the pathway is active here.

Reactions:
* Phthalate => cis-4,5-Dihydroxycyclohexa-1(6),2-diene-1,2-dicarboxylate. Phthalate + Oxygen + NADH + H+ <=> cis-4,5-Dihydroxycyclohexa-1(6),2-diene-1,2-dicarboxylate + NAD+ (R03630, EC 1.14.12.7). Catalysed by phthalate 4,5-dioxygenase: JWS14_40240.
* 3,4-Dihydroxyphthalate => 3,4-Dihydroxybenzoate. 3,4-Dihydroxyphthalate <=> 3,4-Dihydroxybenzoate + CO2 (R01634, EC 4.1.1.69). Catalysed by 3,4-dihydroxyphthalate decarboxylase: JWS14_17140.
* 3,4-Dihydroxybenzoate => 3-Carboxy-cis,cis-muconate. 3,4-Dihydroxybenzoate + Oxygen <=> 3-Carboxy-cis,cis-muconate (R01631, EC 1.13.11.3). Catalysed by protocatechuate 3,4-dioxygenase, alpha subunit: pcaG (JWS14_06875); protocatechuate 3,4-dioxygenase, beta subunit: pcaH (JWS14_06870).

Compounds on the reference map, across all species:
Catechol; 3,4-Dihydroxybenzoate; 3-Hydroxybenzoate; Salicylate; 3-Carboxy-cis,cis-muconate; 3-(2-Hydroxyphenyl)propanoate; Indanone; Phthalate; Dihydrocoumarin; Naphthalene-1,2-diol; 2-Carboxybenzaldehyde; Phenanthrene-3,4-diol; 1-Hydroxy-2-naphthoate; 3,4-Dihydroxyphthalate; 4,5-Dihydroxyphthalate; (+)-cis-3,4-Dihydrophenanthrene-3,4-diol; 4-Carboxy-2-hydroxymuconate semialdehyde; cis-4,5-Dihydroxycyclohexa-1(6),2-diene-1,2-dicarboxylate; (3S,4R)-3,4-Dihydroxycyclohexa-1,5-diene-1,4-dicarboxylate; Terephthalate; 4-Hydroxyphthalate; Fluoren-9-ol; Fluoren-9-one; Benzo[a]pyrene; Fluorene; 3,4-Dihydroxyfluorene; 2-Hydroxy-4-(1-oxo-1,3-dihydro-2H-inden-2-ylidene)-but-2-enoic acid; 2-Formyl-1-indanone; 3-Hydroxy-1-indanone; (+)-(3S,4R)-cis-3,4-Dihydroxy-3,4-dihydrofluorene; 3,4-Dihydroxy-3,4-dihydro-9-fluorenone; 4-Hydroxy-9-fluorenone; 1,2-Dihydroxyfluorene; 2-Hydroxy-4-(2-oxo-1,3-dihydro-2H-inden-1-ylidene)but-2-enoic acid; 1-Formyl-2-indanone; 2-Indanone; 3-Isochromanone; Phenanthrene; 2-Hydroxy-2H-benzo[h]chromene-2-carboxylate; cis-4-(1'-Hydroxynaphth-2'-yl)-2-oxobut-3-enoate; 1-Hydroxy-2-naphthaldehyde; trans-9(S),10(S)-Dihydrodiolphenanthrene; Phenanthrene-9,10-oxide; 9-Hydroxyphenanthrene; Phenanthrene-1,2-oxide; 1-Phenanthrol; 1-Methoxyphenanthrene; Anthracene; Pyrene; 1-Hydroxypyrene; (3Z)-4-(2-Carboxyphenyl)-2-oxobut-3-enoate; Anthracene-cis-1,2-dihydrodiol; 1,2-Anthracenediol; Anthracene-9,10-dihydrodiol; 9,10-Dihydroxyanthracene; Anthraquinone; 1-Methoxy-2-hydroxyanthracene; 3-(2-Carboxyvinyl)naphthalene-2-carboxylic acid; 4-(3-Hydroxy-2-naphthyl)-2-oxobut-3-enoic acid; 6,7-Benzocoumarin; 3-Hydroxy-2-naphthoate; 2,3-Dihydroxynaphthalene; 3-[6-(Carboxymethylene)cyclohexa-2,4-dien-1-ylidene]-2-oxopropanate; 1,2-Dihydrophthalic acid; 1-Hydro-1,1a-dihydroxy-9-fluorenone; 2,3-Dihydroxy-2'-carboxybiphenyl; 2-Hydroxy-6-oxo-6-(2-carboxyphenyl)-hexa-2,4-dienoate; cis-4,5-Dihydroxy-4,5-dihydropyrene; 4,5-Dihydroxypyrene; Pyrene-4,5-dione; Phenanthrene-4,5-dicarboxylate; Phenanthrene-4-carboxylate; Pyrene-4,5-oxide; trans-4,5-Dihydroxy-4,5-dihydropyrene; cis-3,4-Phenanthrenedihydrodiol-4-carboxylate; Pyrene-1,6-dione; Pyrene-1,8-dione; 1-Methoxypyrene; 1,6-Dimethoxypyrene; 1-Hydroxy-6-methoxypyrene; 1-Methoxypyrene-6,7-oxide; 1,6-Dihydroxypyrene; 1,8-Dihydroxypyrene; 1-Hydroxypyrene-6,7-oxide; 1-Hydroxypyrene-7,8-oxide; Pyrene-1,2-oxide; 1-Pyrenylsulfate; Benzo[a]pyrene-cis-4,5-dihydrodiol; cis-4-(7-Hydroxtpyren-8-yl)-2-oxobut-3-enoate; cis-4-(8-Hydroxypyren-7-yl)-2-oxobut-3-enoate; 7,8-Dihydropyrene-8-carboxylate; 7,8-Dihydropyrene-7-carboxylate; Benzo[a]pyrene-cis-7,8-dihydrodiol; Benzo[a]pyrene-cis-9,10-dihydrodiol; 4,5-Chrysenedicarboxylate; 9,10-Dihydroxybenzo[a]pyrene; 4,5-Dihydroxybenzo[a]pyrene; 11,12-Dihydroxybenzo[a]pyrene; 10-Oxabenzo[def]chrysen-9-one; 5-Chrysenecarboxylate; 4-Chrysenecarboxylate; Benzo[a]pyrene-cis-11,12-dihydrodiol; Benzo[a]pyrene-trans-11,12-dihydrodiol; Benzo[a]pyrene-11,12-epoxide; Phthalate 3,4-cis-dihydrodiol; 4-(2-Hydroxyethoxycarbonyl)benzoate; Poly(ethylene terephthalate)

Name of this pathway: Polycyclic aromatic hydrocarbon degradation - Rhodococcus koreensis
KEGG pathway rko00624
Class: Metabolism > Xenobiotics biodegradation and metabolism

Related pathways:
* Benzoate degradation; Naphthalene degradation
